Organism: Mus musculus (translated from human by orthology)
Evidence: text mining, prediction, high-throughput screens or automatic expansion of pathway diagrams; not curated as such by hand

Text-mined or predicted regulation:
1. Transcription factors without a cited paper, each regulates transcription of [this gene product]: E2f1, Myc [RegNetwork, TRED, DoRothEA confidence D]; E2f4, Prdm14, Znf263 [PAZAR, DoRothEA confidence D]

Target: Ndufv1
Identifier: Q91YT0
Protein name: NADH dehydrogenase [ubiquinone] flavoprotein 1, mitochondrial